pentose phosphate pathway (partial) in Pylaiella littoralis
Subsystem of 16bestgem Pylaiella littoralis, a genome-scale metabolic model of Pylaiella littoralis. It holds 3 reactions and 6 genes.

- D-ribulose 5-phosphate <=> D-xylulose 5-phosphate in the cytosol. D-Ribulose-5-phosphate 3-epimerase, encoded by (P_littoralis_Contig8_149_1) or (P_littoralis_Contig103_28_3) or (P_littoralis_Contig8_149_1 and P_littoralis_Contig103_28_3).
- D-sedoheptulose 7-phosphate + D-glyceraldehyde 3-phosphate <=> D-ribose 5-phosphate + D-xylulose 5-phosphate in the cytosol. Sedoheptulose-7-phosphate:D-glyceraldehyde-3-phosphate, encoded by (P_littoralis_Contig10_191_1) or (P_littoralis_Contig642_35_1) or (P_littoralis_Contig297_62_2) or (P_littoralis_Contig810_8_2).
- D-erythrose 4-phosphate + D-xylulose 5-phosphate <=> β-D-fructofuranose 6-phosphate + D-glyceraldehyde 3-phosphate in the cytosol. D-Fructose 6-phosphate:D-glyceraldehyde-3-phosphate glycolaldehyde transferase, encoded by (P_littoralis_Contig10_191_1) or (P_littoralis_Contig642_35_1) or (P_littoralis_Contig297_62_2) or (P_littoralis_Contig810_8_2).

Genes: P_littoralis_Contig10_191_1, P_littoralis_Contig642_35_1, P_littoralis_Contig297_62_2, P_littoralis_Contig810_8_2, P_littoralis_Contig8_149_1, P_littoralis_Contig103_28_3